# Viral life cycle - HIV-1 - Corynebacterium suedekumii
KEGG pathway csue03250
Organism: Corynebacterium suedekumii (Prokaryotes > Bacteria > Actinomycetota > Corynebacterium)
Projected from a reference pathway through KEGG orthologs, so not all of it need apply to this organism.
Only part of this genome's gene assignments is listed here.
Class: Genetic Information Processing > Information processing in viruses

[Genes]
  QP029_04020: peptidylprolyl isomerase [K03767; EC 5.2.1.8]
